Amino acids and related molecules in Truepera radiovictrix DSM 17093
Subsystem of EMBL GEMs Truepera radiovictrix DSM 17093, a genome-scale metabolic model of Truepera radiovictrix DSM 17093. It holds 10 reactions and 6 genes.
The model file names no subsystems; reactions are grouped by the subsystem or pathway that their identifiers have in BiGG, VMH, KEGG or MetaCyc, so a group may be only a fragment of its pathway.

1. Arginase (ARGN_1), EC 3.5.3.1
   L-Arginine + H2O -> Urea + L Ornithine  (cytosol)
   Genes: WP_013178824.1

2. Ornithine transaminase (ORNTA_1), EC 2.6.1.13
   2-Oxoglutarate + L Ornithine -> L-Glutamate + L-Glutamate 5-semialdehyde  (cytosol)

3. 3 hydroxyisobutyrate dehydrogenase (HIBD)
   NAD+ + 3-Hydroxy-2-methylpropanoate -> H+ + NADH + 2R 2 Methyl 3 oxopropanoate  (cytosol)

4. Imidazole glycerol 3 phosphate synthase (IG3PS_1), EC 2.4.2.-, 4.1.3.-, 4.3.2.
   L-Glutamine + 5-[(5-phospho-1-deoxyribulos-1-ylamino)methylideneamino]-1-(5-phosphoribosyl)imidazole-4-carboxamide -> 5-Amino-1-(5-Phospho-D-ribosyl)imidazole-4-carboxamide + D-erythro-1-(Imidazol-4-yl)glycerol 3-phosphate + L-Glutamate + 2 H+  (cytosol)
   Genes: WP_013176606.1

5. Imidazolonepropionase (IZPN_1), EC 3.5.2, 3.5.2.7
   H2O + 4-Imidazolone-5-propanoate -> N-Formimidoyl-L-glutamate  (cytosol)
   Genes: WP_013177419.1

6. Formimidoylglutamase (FGLU_1), EC 3.5.3.8
   H2O + N-Formimidoyl-L-glutamate -> L-Glutamate + Formamide  (cytosol)

7. Methylmalonate semialdehyde dehydrogenase  acylating (MMSDHir)
   CoA + NAD+ + S Methylmalonate semialdehyde -> CO2 + NADH + Propanoyl-CoA  (cytosol)
   Genes: WP_013177720.1

8. Phosphoribosyl AMP cyclohydrolase (PRAMPC_1), EC 3.5.4.19
   H+ + H2O + 1-(5-Phosphoribosyl)-AMP -> 1-(5-Phosphoribosyl)-5-[(5-phosphoribosylamino)methylideneamino]imidazole-4-carboxamide  (cytosol)
   Genes: WP_013179063.1

9. L methionine S oxide reductase  trdrd (METSR_S1), EC 1.8.4.13, 1.8.4.14
   Reduced thioredoxin + L Methionine S oxide -> H2O + L-Methionine + Oxidized thioredoxin  (cytosol)
   Genes: WP_013177416.1

10. L methionine S oxide reductase  H2O2 (METSR_S2)
   Hydrogen peroxide + L-Methionine -> H2O + L Methionine S oxide  (cytosol)
   Genes: WP_013177416.1